IMP biosynthesis via de novo pathway in Geotoga petraea

Class: Purine metabolism. Proteins placed by automatic annotation (unreviewed entries).

Sub-pathway: 5-amino-1-(5-phospho-D-ribosyl)imidazole-4-carboxamide from 5-amino-1-(5-phospho-D-ribosyl)imidazole-4-carboxylate
Step 1 of 2: phosphoribosylaminoimidazolesuccinocarboxamide synthase (EC 6.3.2.6). Genes: purC (SAMN04488588_1954, A0A1G6Q1M4)
  5-amino-1-(5-phospho-D-ribosyl)imidazole-4-carboxylate + L-aspartate + ATP = (2S)-2-[5-amino-1-(5-phospho-beta-D-ribosyl)imidazole-4-carboxamido]succinate + ADP + phosphate + 2 H(+) [RHEA:22628]
Step 2 of 2: adenylosuccinate lyase (EC 4.3.2.2). Genes: SAMN04488588_0311 (A0A1G6IAP4)
  (2S)-2-[5-amino-1-(5-phospho-beta-D-ribosyl)imidazole-4-carboxamido]succinate = 5-amino-1-(5-phospho-beta-D-ribosyl)imidazole-4-carboxamide + fumarate [RHEA:23920]
  N(6)-(1,2-dicarboxyethyl)-AMP = fumarate + AMP [RHEA:16853]

Sub-pathway: IMP from 5-formamido-1-(5-phospho-D-ribosyl)imidazole-4-carboxamide
Step 1 of 1: IMP cyclohydrolase (EC 3.5.4.10); phosphoribosylaminoimidazolecarboxamide formyltransferase (EC 2.1.2.3). Genes: purH (SAMN04488588_1684, A0A1G6NVU2)
  IMP + H2O = 5-formamido-1-(5-phospho-D-ribosyl)imidazole-4-carboxamide [RHEA:18445]
  (6R)-10-formyltetrahydrofolate + 5-amino-1-(5-phospho-beta-D-ribosyl)imidazole-4-carboxamide = 5-formamido-1-(5-phospho-D-ribosyl)imidazole-4-carboxamide + (6S)-5,6,7,8-tetrahydrofolate [RHEA:22192]

Sub-pathway: N(1)-(5-phospho-D-ribosyl)glycinamide from 5-phospho-alpha-D-ribose 1-diphosphate
Step 1 of 2: amidophosphoribosyltransferase (EC 2.4.2.14). Genes: purF (SAMN04488588_1958, A0A1G6Q1M5)
  5-phospho-beta-D-ribosylamine + L-glutamate + diphosphate = 5-phospho-alpha-D-ribose 1-diphosphate + L-glutamine + H2O [RHEA:14905]
Step 2 of 2: phosphoribosylamine--glycine ligase (EC 6.3.4.13). Genes: purD (SAMN04488588_1685, A0A1G6NVX4)
  5-phospho-beta-D-ribosylamine + glycine + ATP = N(1)-(5-phospho-beta-D-ribosyl)glycinamide + ADP + phosphate + H(+) [RHEA:17453]

Sub-pathway: N(2)-formyl-N(1)-(5-phospho-D-ribosyl)glycinamide from N(1)-(5-phospho-D-ribosyl)glycinamide (10-formyl THF route)
Step 1 of 1: phosphoribosylglycinamide formyltransferase 1 (EC 2.1.2.2). Genes: purN (SAMN04488588_1960, A0A1G6Q2F4)
  N(1)-(5-phospho-beta-D-ribosyl)glycinamide + (6R)-10-formyltetrahydrofolate = N(2)-formyl-N(1)-(5-phospho-beta-D-ribosyl)glycinamide + (6S)-5,6,7,8-tetrahydrofolate + H(+) [RHEA:15053]

Sub-pathway: 5-amino-1-(5-phospho-D-ribosyl)imidazole from N(2)-formyl-N(1)-(5-phospho-D-ribosyl)glycinamide
Step 1 of 2: phosphoribosylformylglycinamidine synthase (EC 6.3.5.3). Genes: purL (SAMN04488588_1957, A0A1G6Q1L3), purS (SAMN04488588_1955, A0A1G6Q2V2)
  N(2)-formyl-N(1)-(5-phospho-beta-D-ribosyl)glycinamide + L-glutamine + ATP + H2O = 2-formamido-N(1)-(5-O-phospho-beta-D-ribosyl)acetamidine + L-glutamate + ADP + phosphate + H(+) [RHEA:17129]
Step 1 of 2: phosphoribosylformylglycinamidine synthase (EC 6.3.5.3); glutaminase (EC 3.5.1.2). Genes: purQ (SAMN04488588_1956, A0A1G6Q2Y9)
  N(2)-formyl-N(1)-(5-phospho-beta-D-ribosyl)glycinamide + L-glutamine + ATP + H2O = 2-formamido-N(1)-(5-O-phospho-beta-D-ribosyl)acetamidine + L-glutamate + ADP + phosphate + H(+) [RHEA:17129]
  L-glutamine + H2O = L-glutamate + NH4(+) [RHEA:15889]
Step 2 of 2: phosphoribosylformylglycinamidine cyclo-ligase (EC 6.3.3.1). Genes: purM (SAMN04488588_1959, A0A1G6Q1T4)
  2-formamido-N(1)-(5-O-phospho-beta-D-ribosyl)acetamidine + ATP = 5-amino-1-(5-phospho-beta-D-ribosyl)imidazole + ADP + phosphate + H(+) [RHEA:23032]

Not placed at a step:
Other members. Genes: SAMN04488588_1094 (A0A1G6LNV7)
